# Carbapenem biosynthesis - Deinococcus radiodurans
KEGG pathway dra00332
Organism: Deinococcus radiodurans (Prokaryotes > Bacteria > Deinococcota > Deinococcus)
Projected from a reference pathway through KEGG orthologs, so not all of it need apply to this organism.
Class: Metabolism > Biosynthesis of other secondary metabolites

Carbapenems are broad-spectrum beta-lactam antibiotics, which are often considered as the antibiotics of last resort. A naturally occurring carbapenem, thienamycin, was first discovered in Streptomyces cattleya. This diagram shows how a simple carbapenem, carbapenem-3-carboxylate, is synthesized from malonyl-CoA and pyrroline-5-carboxylate. For structurally complex carbapenems, such as thienamycin, olivanic acid, epi-thienamycin and carbapenems of the OA-6129 group, uncertainty remains about the mechanism and timing for the inversion of the C-5 carbapenam bridgehead, the desaturation of the C-2/C-3 bond and the attachment of the C-2 and C-6 side chains.

Reactions:
L-Glutamate => L-Glutamyl 5-phosphate. ATP + L-Glutamate <=> ADP + L-Glutamyl 5-phosphate (R00239, EC 2.7.2.11). Catalysed by glutamate 5-kinase: DR_1827.
L-Glutamyl 5-phosphate => L-Glutamate 5-semialdehyde. L-Glutamate 5-semialdehyde + Orthophosphate + NADP+ <=> L-Glutamyl 5-phosphate + NADPH + H+ (R03313, EC 1.2.1.41). Catalysed by glutamate-5-semialdehyde dehydrogenase: proA (DR_1826).

Compounds on the reference map, across all species:
CoA; L-Glutamate; Malonyl-CoA; L-Cysteine; L-Proline; Pantetheine; Pantetheine 4'-phosphate; L-Glutamate 5-semialdehyde; L-Glutamyl 5-phosphate; (S)-1-Pyrroline-5-carboxylate; Thienamycin; (5R)-Carbapen-2-em-3-carboxylate; Epithienamycin E; (2S,5S)-trans-Carboxymethylproline; (3S,5S)-Carbapenam-3-carboxylic acid; 8-Dehydroxythienamycin; Northienamycin; OA-6129 B1; OA-6129 B2; N-Acetylthienamycin; Epithienamycin F; OA-6129 A; OA-6129 C; MM 4550; Deacetylepithienamycin F; C20817; C20818; C20819; 2,3-Dihydrothienamycin; C20821; C20822; C20823

Related pathways:
Arginine and proline metabolism
